Corynebacterium-Pseudopelargi (paromita98/RECONSTRUCTION-OF-GENOME-SCALE-METABOLIC-MODEL): glycolysis I (from glucose 6-phosphate)
Organism: Corynebacterium pseudopelargi
43 reactions and 10 genes.

reaction | equation | compartment | EC | gene rule | PMID
2-phospho-D-glycerate hydro-lyase (phosphoenolpyruvate-forming) | 2-Phospho-D-glycerate <=> H2O + Phosphoenolpyruvate | cytosol | 4.2.1.11 | NZ_CP033898_1_1588086_1586815 | -
ATP:pyruvate 2-O-phosphotransferase | H+ + ADP + Phosphoenolpyruvate => Pyruvate + ATP | cytosol | 2.7.1.40 | NZ_CP033898_1_867571_868974 | -
ATP:pyruvate,water phosphotransferase | H2O + Pyruvate + ATP => Phosphate + 3 H+ + AMP + Phosphoenolpyruvate | cytosol | 2.7.9.2 | - | -
GTP:pyruvate 2-O-phosphotransferase | H+ + Phosphoenolpyruvate + GDP => Pyruvate + GTP | cytosol | 2.7.1.40 | NZ_CP033898_1_867571_868974 | -
CTP:pyruvate 2-O-phosphotransferase | H+ + Phosphoenolpyruvate + CDP => Pyruvate + CTP | cytosol | 2.7.1.40 | NZ_CP033898_1_867571_868974 | -
CTP:D-fructose-6-phosphate 1-phosphotransferase | CTP + D-fructose-6-phosphate => H+ + CDP + D-fructose-1,6-bisphosphate | cytosol | 2.7.1.11 | NZ_CP033898_1_1399711_1398686 | -
D-Fructose-1,6-bisphosphate 1-phosphohydrolase | H2O + D-fructose-1,6-bisphosphate => Phosphate + D-fructose-6-phosphate | cytosol | 3.1.3.11 | NZ_CP033898_1_1565803_1566744 | -
ATP:D-fructose-6-phosphate 1-phosphotransferase | ATP + D-fructose-6-phosphate => H+ + ADP + D-fructose-1,6-bisphosphate | cytosol | 2.7.1.11 | NZ_CP033898_1_1399711_1398686 | -
D-fructose-1,6-bisphosphate D-glyceraldehyde-3-phosphate-lyase (glycerone-phosphate-forming) | D-fructose-1,6-bisphosphate <=> Glycerone-phosphate + Glyceraldehyde3-phosphate | cytosol | 4.1.2.13, 4.1.2.7 | - | -
D-glyceraldehyde-3-phosphate aldose-ketose-isomerase | Glyceraldehyde3-phosphate <=> Glycerone-phosphate | cytosol | 5.3.1.1 | NZ_CP033898_1_1140176_1140943 | -
Sedoheptulose 1,7-bisphosphate D-glyceraldehyde-3-phosphate-lyase | Sedoheptulose 1,7-bisphosphate <=> Glycerone-phosphate + D-Erythrose4-phosphate | cytosol | 4.1.2.13, 4.1.2.7 | - | -
D-Fructose 1-phosphate D-glyceraldehyde-3-phosphate-lyase | D-fructose-1-phosphate <=> Glycerone-phosphate + D-Glyceraldehyde | cytosol | 4.1.2.13, 4.1.2.7 | - | -
beta-D-fructose-1,6-bisphosphate D-glyceraldehyde-3-phosphate-lyase (glycerone-phosphate-forming) | 1,6-di-O-phosphonato-beta-D-fructofuranose <=> Glycerone-phosphate + Glyceraldehyde3-phosphate | cytosol | 4.1.2.13, 4.1.2.7 | - | -
D-Glyceraldehyde-3-phosphate:NAD+ oxidoreductase(phosphorylating) | Phosphate + NAD + Glyceraldehyde3-phosphate <=> H+ + NADH + 1,3-Bisphospho-D-glycerate | cytosol | 1.2.1.12 | NZ_CP033898_1_1137636_1138616 or NZ_CP033898_1_1609410_1610819 | -
ATP:3-phospho-D-glycerate 1-phosphotransferase | ATP + 3-Phosphoglycerate <=> ADP + 1,3-Bisphospho-D-glycerate | cytosol | 2.7.2.3 | NZ_CP033898_1_1138894_1140102 | -
UTP:D-fructose-6-phosphate 1-phosphotransferase | UTP + D-fructose-6-phosphate => H+ + UDP + D-fructose-1,6-bisphosphate | cytosol | 2.7.1.11 | NZ_CP033898_1_1399711_1398686 | -
ITP:D-fructose-6-phosphate 1-phosphotransferase | ITP + D-fructose-6-phosphate => H+ + IDP + D-fructose-1,6-bisphosphate | cytosol | 2.7.1.11 | NZ_CP033898_1_1399711_1398686 | -
ITP:pyruvate 2-O-phosphotransferase | H+ + Phosphoenolpyruvate + IDP => Pyruvate + ITP | cytosol | 2.7.1.40 | NZ_CP033898_1_867571_868974 | -
ITP:Sedoheptulose 7-phosphate 1-phosphotransferase | ITP + Sedoheptulose7-phosphate => H+ + IDP + Sedoheptulose 1,7-bisphosphate | cytosol | 2.7.1.11 | NZ_CP033898_1_1399711_1398686 | -
ITP:D-Tagatose 6-phosphate 1-phosphotransferase | ITP + D-Tagatose 6-phosphate => H+ + IDP + D-Tagatose 1,6-biphosphate | cytosol | 2.7.1.11 | NZ_CP033898_1_1399711_1398686 | -
ITP:D-fructose-6-phosphate 1-phosphotransferase | ITP + 6-O-phosphonato-beta-D-fructofuranose => H+ + IDP + 1,6-di-O-phosphonato-beta-D-fructofuranose | cytosol | 2.7.1.11 | NZ_CP033898_1_1399711_1398686 | -
beta-D-Fructose 1,6-bisphosphate 1-phosphohydrolase | H2O + 1,6-di-O-phosphonato-beta-D-fructofuranose => Phosphate + 6-O-phosphonato-beta-D-fructofuranose | cytosol | 3.1.3.11 | NZ_CP033898_1_1565803_1566744 | -
CTP:D-fructose-6-phosphate 1-phosphotransferase | CTP + 6-O-phosphonato-beta-D-fructofuranose => H+ + CDP + 1,6-di-O-phosphonato-beta-D-fructofuranose | cytosol | 2.7.1.11 | NZ_CP033898_1_1399711_1398686 | -
Fructose-bisphosphatase | H2O + 1,6-di-O-phosphonato-beta-D-fructofuranose => Phosphate + D-fructose-6-phosphate | cytosol | 3.1.3.11 | NZ_CP033898_1_1565803_1566744 | -
D-glucose-6-phosphate aldose-ketose-isomerase | D-glucose-6-phosphate <=> D-fructose-6-phosphate | cytosol | 5.3.1.9 | NZ_CP033898_1_1668844_1670478 | -
beta-D-Glucose 6-phosphate ketol-isomerase | beta-D-Glucose 6-phosphate <=> D-fructose-6-phosphate | cytosol | 5.3.1.9 | NZ_CP033898_1_1668844_1670478 | -
UTP:D-fructose-6-phosphate 1-phosphotransferase | UTP + 6-O-phosphonato-beta-D-fructofuranose => H+ + UDP + 1,6-di-O-phosphonato-beta-D-fructofuranose | cytosol | 2.7.1.11 | NZ_CP033898_1_1399711_1398686 | -
alpha-D-Glucose 6-phosphate ketol-isomerase | 6-O-phosphonato-alpha-D-glucopyranose <=> 6-O-phosphonato-beta-D-fructofuranose | cytosol | 5.3.1.9 | NZ_CP033898_1_1668844_1670478 | -
ATP:D-fructose-6-phosphate 1-phosphotransferase | ATP + 6-O-phosphonato-beta-D-fructofuranose => H+ + ADP + 1,6-di-O-phosphonato-beta-D-fructofuranose | cytosol | 2.7.1.11 | NZ_CP033898_1_1399711_1398686 | -
CTP:Sedoheptulose 7-phosphate 1-phosphotransferase | CTP + Sedoheptulose7-phosphate => H+ + CDP + Sedoheptulose 1,7-bisphosphate | cytosol | 2.7.1.11 | NZ_CP033898_1_1399711_1398686 | -
CTP:D-Tagatose 6-phosphate 1-phosphotransferase | CTP + D-Tagatose 6-phosphate => H+ + CDP + D-Tagatose 1,6-biphosphate | cytosol | 2.7.1.11 | NZ_CP033898_1_1399711_1398686 | -
UTP:pyruvate 2-O-phosphotransferase | H+ + UDP + Phosphoenolpyruvate => Pyruvate + UTP | cytosol | 2.7.1.40 | NZ_CP033898_1_867571_868974 | -
UTP:Sedoheptulose 7-phosphate 1-phosphotransferase | UTP + Sedoheptulose7-phosphate => H+ + UDP + Sedoheptulose 1,7-bisphosphate | cytosol | 2.7.1.11 | NZ_CP033898_1_1399711_1398686 | -
UTP:D-Tagatose 6-phosphate 1-phosphotransferase | UTP + D-Tagatose 6-phosphate => H+ + UDP + D-Tagatose 1,6-biphosphate | cytosol | 2.7.1.11 | NZ_CP033898_1_1399711_1398686 | -
dATP:pyruvate 2-O-phosphotransferase | H+ + Phosphoenolpyruvate + dADP => Pyruvate + dATP | cytosol | 2.7.1.40 | NZ_CP033898_1_867571_868974 | -
dGTP:pyruvate 2-O-phosphotransferase | H+ + Phosphoenolpyruvate + dGDP => Pyruvate + dGTP | cytosol | 2.7.1.40 | NZ_CP033898_1_867571_868974 | -
NTP:pyruvate O2-phosphotransferase | H+ + Phosphoenolpyruvate + NDP => Pyruvate + NTP | cytosol | 2.7.1.40 | NZ_CP033898_1_867571_868974 | -
2,3-bisphospho-D-glycerate 2-phosphohydrolase | H2O + DPG => Phosphate + 2 H+ + 3-Phosphoglycerate | cytosol | 5.4.2.11, 3.1.3.13 | NZ_CP033898_1_2128075_2127377 | -
2-Phospho-D-glycerate 2,3-phosphomutase | 2-Phospho-D-glycerate <=> 3-Phosphoglycerate | cytosol | 5.4.2.11, 3.1.3.13 | NZ_CP033898_1_2128075_2127377 | -
ATP:Sedoheptulose 7-phosphate 1-phosphotransferase | ATP + Sedoheptulose7-phosphate => H+ + ADP + Sedoheptulose 1,7-bisphosphate | cytosol | 2.7.1.11 | NZ_CP033898_1_1399711_1398686 | -
alpha-D-Glucose 6-phosphate ketol-isomerase | D-glucose-6-phosphate <=> beta-D-Glucose 6-phosphate | cytosol | 5.3.1.9 | NZ_CP033898_1_1668844_1670478 | -
ATP:D-tagatose-6-phosphate 1-phosphotransferase | ATP + D-Tagatose 6-phosphate => H+ + ADP + D-Tagatose 1,6-biphosphate | cytosol | 2.7.1.11 | NZ_CP033898_1_1399711_1398686 | -
3-Phospho-D-erythronate hydro-lyase | 3-Phospho-D-erythronate <=> H2O + Phosphoenol-4-deoxy-3-tetrulosonate | cytosol | 4.2.1.11 | NZ_CP033898_1_1588086_1586815 | -